Alanine and Aspartate Metabolism in Streptococcus ovis DSM 16829
Subsystem of EMBL GEMs Streptococcus ovis DSM 16829, a genome-scale metabolic model of Streptococcus ovis DSM 16829. It holds 6 reactions and 6 genes.
The model file names no subsystems; reactions are grouped by the subsystem or pathway that their identifiers have in BiGG, VMH, KEGG or MetaCyc, so a group may be only a fragment of its pathway.

- L-Alanine ⇌ D-Alanine in the cytosol. Alanine racemase (EC 5.1.1.1), encoded by WP_018377376.1.
- 2-Oxoglutarate + L-Alanine ⇌ L-Glutamate + Pyruvate in the cytosol. L-alanine transaminase (EC 2.6.1.2), encoded by WP_018378672.1.
- 2-Oxoglutarate + L-Aspartate ⇌ L-Glutamate + Oxaloacetate in the cytosol. Aspartate transaminase (EC 2.6.1.1), encoded by WP_018377255.1 or WP_018378672.1.
- L-Asparagine + H2O → L-Aspartate + Ammonium in the cytosol. L-asparaginase (EC 3.5.1.38), encoded by WP_026217412.1.
- L-Aspartate + ATP + L-Glutamine + H2O → AMP + L-Asparagine + L-Glutamate + H+ + Diphosphate in the cytosol. Asparagine synthase (glutamine-hydrolysing) (EC 6.3.5.4), encoded by WP_018377765.1.
- L-Aspartate + ATP + Ammonium → AMP + L-Asparagine + H+ + Diphosphate in the cytosol. Asparagine synthetase (EC 6.3.1.1), encoded by WP_018378550.1.